Tetrahydrofolate interconversion in Parapedobacter luteus

Class: One-carbon metabolism. Proteins placed by automatic annotation (unreviewed entries).

Member: glycine hydroxymethyltransferase (EC 2.1.2.1). Genes: glyA (SAMN05660226_00306, A0A1T4ZYL7)
  (6R)-5,10-methylene-5,6,7,8-tetrahydrofolate + glycine + H2O = (6S)-5,6,7,8-tetrahydrofolate + L-serine [RHEA:15481]
Member: methylenetetrahydrofolate reductase (NADH) (EC 1.5.1.54); methylenetetrahydrofolate reductase [NAD(P)H] (EC 1.5.1.20). Genes: SAMN05660226_01733 (A0A1T5BTF1)
  (6S)-5-methyl-5,6,7,8-tetrahydrofolate + NAD(+) = (6R)-5,10-methylene-5,6,7,8-tetrahydrofolate + NADH + H(+) [RHEA:19821]
Member: methylenetetrahydrofolate dehydrogenase (NADP(+)) (EC 1.5.1.5); methenyltetrahydrofolate cyclohydrolase (EC 3.5.4.9). Genes: folD (SAMN05660226_01927, A0A1T5C7C6)
  (6R)-5,10-methylene-5,6,7,8-tetrahydrofolate + NADP(+) = (6R)-5,10-methenyltetrahydrofolate + NADPH [RHEA:22812]
  (6R)-5,10-methenyltetrahydrofolate + H2O = (6R)-10-formyltetrahydrofolate + H(+) [RHEA:23700]
